Organism: Pan paniscus
Source: Rat Genome Database Pathway Ontology annotations
Evidence codes: ISO sequence orthology

Genes annotated directly: ISO from SMPDB (4):
ACE, AGT, AGTR1, REN

Pathway: perindopril pharmacodynamics pathway
The pathway of perindopril-target interaction and of the biochemical or physiological responses to drug. The drug is an ACE inhibitor used for the treatment of hypertension and also for other cardiovascular and kidney diseases. Genetic variations can cause differences in the response of the organism to the drug.
Identifier: PW:0001718
Parent terms: is a ACE inhibitor pharmacodynamics pathway; is a perindopril drug pathway
